Porphyrin metabolism - Microcystis ichthyoblabe
KEGG pathway micd00860
Organism: Microcystis ichthyoblabe (Prokaryotes > Bacteria > Cyanobacteriota > Microcystis)
The steps and any description are KEGG's general ones. This genome's genes are matched to them by orthology.
Only part of this genome's gene assignments is listed here.
Class: Metabolism > Metabolism of cofactors and vitamins

[Heme biosynthesis, plants and bacteria, glutamate => heme (module M00121, complete in this genome)]
1) L-Glutamate => L-Glutamyl-tRNA(Glu). tRNA(Glu) + L-Glutamate + ATP <=> L-Glutamyl-tRNA(Glu) + Diphosphate + AMP (R05578, EC 6.1.1.17). Catalysed by glutamyl-tRNA synthetase: gltX (ACQY1Y_01775).
2) L-Glutamyl-tRNA(Glu) => (S)-4-Amino-5-oxopentanoate. Reaction R04109.
3) (S)-4-Amino-5-oxopentanoate => 5-Aminolevulinate. Reaction R02272.
4) 5-Aminolevulinate => Porphobilinogen. 2 5-Aminolevulinate <=> Porphobilinogen + 2 H2O (R00036, EC 4.2.1.24). Catalysed by porphobilinogen synthase: hemB (ACQY1Y_00800), hemB (ACQY1Y_04720).
5) Porphobilinogen => Hydroxymethylbilane. 4 Porphobilinogen + H2O <=> Hydroxymethylbilane + 4 Ammonia (R00084, EC 2.5.1.61). Catalysed by hydroxymethylbilane synthase: hemC (ACQY1Y_23380).
6) Hydroxymethylbilane => Uroporphyrinogen III. Hydroxymethylbilane <=> Uroporphyrinogen III + H2O (R03165, EC 4.2.1.75). Catalysed by uroporphyrinogen III methyltransferase / synthase: cobA (ACQY1Y_11330).
7) Uroporphyrinogen III => Coproporphyrinogen III. Uroporphyrinogen III <=> Coproporphyrinogen III + 4 CO2 (R03197, EC 4.1.1.37). Catalysed by uroporphyrinogen decarboxylase: hemE (ACQY1Y_08595).
8) Coproporphyrinogen III => Protoporphyrinogen IX. Coproporphyrinogen III + Oxygen <=> Protoporphyrinogen IX + 2 CO2 + 2 H2O (R03220, EC 1.3.3.3). Catalysed by coproporphyrinogen III oxidase: hemF (ACQY1Y_20850).
9) Protoporphyrinogen IX => Protoporphyrin. Protoporphyrinogen IX + 3 Acceptor <=> Protoporphyrin + 3 Reduced acceptor (R12605, EC 1.3.99.-). Catalysed by protoporphyrinogen IX oxidase: hemJ (ACQY1Y_23070).
10) Protoporphyrin => Heme. Reaction R00310.

[Cobalamin biosynthesis, cobyrinate a,c-diamide => cobalamin (module M00122, partly present)]
1) Cob(II)yrinate a,c diamide => Adenosyl cobyrinate a,c diamide. 2 ATP + 2 Cob(II)yrinate a,c diamide + [Reduced NADPH---hemoprotein reductase] <=> 2 Triphosphate + 2 Adenosyl cobyrinate a,c diamide + [Oxidized NADPH---hemoprotein reductase] (R12184, EC 2.5.1.17). Catalysed by cob(I)alamin adenosyltransferase: cobO (ACQY1Y_18835).
2) Adenosyl cobyrinate a,c diamide => Adenosyl cobyrinate hexaamide. Adenosyl cobyrinate a,c diamide + 4 L-Glutamine + 4 ATP + 4 H2O <=> Adenosyl cobyrinate hexaamide + 4 L-Glutamate + 4 Orthophosphate + 4 ADP (R05225, EC 6.3.5.10). Catalysed by adenosylcobyric acid synthase: cobQ (ACQY1Y_06445).
3) Adenosyl cobyrinate hexaamide => Adenosyl cobinamide. Reaction R07302.
4) Adenosyl cobinamide => Adenosyl cobinamide phosphate. Adenosyl cobinamide + ATP <=> Adenosyl cobinamide phosphate + ADP (R05221, EC 2.7.1.156). Catalysed by adenosylcobinamide kinase / adenosylcobinamide-phosphate guanylyltransferase: cobU (ACQY1Y_04115). Alternatively: Adenosyl cobinamide + GTP <=> Adenosyl cobinamide phosphate + GDP (R06558, EC 2.7.1.156). Catalysed by adenosylcobinamide kinase / adenosylcobinamide-phosphate guanylyltransferase: cobU.
5) Adenosyl cobinamide phosphate => Adenosine-GDP-cobinamide. Adenosyl cobinamide phosphate + GTP <=> Adenosine-GDP-cobinamide + Diphosphate (R05222, EC 2.7.7.62). Catalysed by adenosylcobinamide kinase / adenosylcobinamide-phosphate guanylyltransferase: cobU.
6) New starting compound: Dimethylbenzimidazole => N1-(5-Phospho-alpha-D-ribosyl)-5,6-dimethylbenzimidazole. Reaction R04148.
7) N1-(5-Phospho-alpha-D-ribosyl)-5,6-dimethylbenzimidazole => alpha-Ribazole. N1-(5-Phospho-alpha-D-ribosyl)-5,6-dimethylbenzimidazole + H2O <=> alpha-Ribazole + Orthophosphate (R04594, EC 3.1.3.73). Catalysed by alpha-ribazole phosphatase: ACQY1Y_19005.
8) Adenosine-GDP-cobinamide + alpha-Ribazole => Cobamide coenzyme. Cobamide coenzyme + GMP <=> Adenosine-GDP-cobinamide + alpha-Ribazole (R05223, EC 2.7.8.26). Catalysed by adenosylcobinamide-GDP ribazoletransferase: cobS (ACQY1Y_21005).

[Further reactions]
- Uroporphyrinogen III => Precorrin 2. 2 S-Adenosyl-L-methionine + Uroporphyrinogen III <=> 2 S-Adenosyl-L-homocysteine + Precorrin 2 (R03194, EC 2.1.1.107). Catalysed by uroporphyrin-III C-methyltransferase: cobA (ACQY1Y_15660); uroporphyrinogen III methyltransferase / synthase: cobA.
- Cobalt-sirohydrochlorin => Cobalt-factor III. Cobalt-sirohydrochlorin + S-Adenosyl-L-methionine <=> Cobalt-factor III + S-Adenosyl-L-homocysteine (R05808, EC 2.1.1.151). Catalysed by precorrin-2/cobalt-factor-2 C20-methyltransferase: cobI (ACQY1Y_03980).
- Cobalt-factor III => Cobalt-precorrin 4. S-Adenosyl-L-methionine + Cobalt-factor III + Reduced acceptor <=> S-Adenosyl-L-homocysteine + Cobalt-precorrin 4 + Acceptor (R11580, EC 2.1.1.272). Catalysed by cobalt-precorrin 5A hydrolase / cobalt-factor III methyltransferase / precorrin-3B C17-methyltransferase: cobJ (ACQY1Y_07970).
- Cobalt-precorrin 4 => Cobalt-precorrin 5A. Cobalt-precorrin 4 + S-Adenosyl-L-methionine <=> Cobalt-precorrin 5A + S-Adenosyl-L-homocysteine (R05810, EC 2.1.1.271). Catalysed by precorrin-4/cobalt-precorrin-4 C11-methyltransferase: cobM (ACQY1Y_08720).
- Cobalt-precorrin 5A => Cobalt-precorrin 5B. Cobalt-precorrin 5A + H2O <=> Cobalt-precorrin 5B + Acetaldehyde (R07772, EC 3.7.1.12). Catalysed by cobalt-precorrin 5A hydrolase / cobalt-factor III methyltransferase / precorrin-3B C17-methyltransferase: cobJ.
- Cobalt-precorrin 5B => Cobalt-precorrin 6. Cobalt-precorrin 5B + S-Adenosyl-L-methionine <=> Cobalt-precorrin 6 + S-Adenosyl-L-homocysteine (R07773, EC 2.1.1.195). Catalysed by cobalt-precorrin-5B (C1)-methyltransferase: cbiD (ACQY1Y_18100).
- Cobalt-dihydro-precorrin 6 => Cobalt-precorrin 7. Cobalt-dihydro-precorrin 6 + S-Adenosyl-L-methionine <=> Cobalt-precorrin 7 + S-Adenosyl-L-homocysteine + CO2 (R07774, EC 2.1.1.196). Catalysed by precorrin-6B C5,15-methyltransferase / cobalt-precorrin-6B C5,C15-methyltransferase: cbiE (ACQY1Y_03945).
- Cobalt-precorrin 7 => Cobalt-precorrin 8. Cobalt-precorrin 7 + S-Adenosyl-L-methionine <=> Cobalt-precorrin 8 + S-Adenosyl-L-homocysteine (R07775, EC 2.1.1.289). Catalysed by precorrin-6B C5,15-methyltransferase / cobalt-precorrin-6B C5,C15-methyltransferase: cbiE.
- Precorrin 2 => Precorrin 3A. S-Adenosyl-L-methionine + Precorrin 2 <=> S-Adenosyl-L-homocysteine + Precorrin 3A + H+ (R03948, EC 2.1.1.130). Catalysed by precorrin-2/cobalt-factor-2 C20-methyltransferase: cobI.
- Precorrin 3B => Precorrin 4. S-Adenosyl-L-methionine + Precorrin 3B <=> S-Adenosyl-L-homocysteine + Precorrin 4 (R05180, EC 2.1.1.131). Catalysed by cobalt-precorrin 5A hydrolase / cobalt-factor III methyltransferase / precorrin-3B C17-methyltransferase: cobJ.
- Precorrin 4 => Precorrin 5. S-Adenosyl-L-methionine + Precorrin 4 <=> S-Adenosyl-L-homocysteine + Precorrin 5 (R05181, EC 2.1.1.133). Catalysed by precorrin-4/cobalt-precorrin-4 C11-methyltransferase: cobM.
- Precorrin 6Y => Precorrin 8X. 2 S-Adenosyl-L-methionine + Precorrin 6Y <=> 2 S-Adenosyl-L-homocysteine + Precorrin 8X + CO2 (R05149, EC 2.1.1.132). Catalysed by precorrin-6B C5,15-methyltransferase / cobalt-precorrin-6B C5,C15-methyltransferase: cbiE.
- Cob(I)yrinate a,c diamide => Adenosyl cobyrinate a,c diamide. Cob(I)yrinate a,c diamide + ATP <=> Adenosyl cobyrinate a,c diamide + Triphosphate (R05220, EC 2.5.1.17). Catalysed by cob(I)alamin adenosyltransferase: cobO.
- Uroporphyrinogen I => Coproporphyrinogen I. Uroporphyrinogen I <=> Coproporphyrinogen I + 4 CO2 (R04972, EC 4.1.1.37). Catalysed by uroporphyrinogen decarboxylase: hemE.
- Protoporphyrin => Magnesium protoporphyrin. ATP + Protoporphyrin + Magnesium cation + H2O <=> ADP + Orthophosphate + Magnesium protoporphyrin + 2 H+ (R03877, EC 6.6.1.1). Catalysed by magnesium chelatase subunit D: bchD (ACQY1Y_03440); magnesium chelatase subunit I: bchI (ACQY1Y_21300).
- Magnesium protoporphyrin => Magnesium protoporphyrin monomethyl ester. S-Adenosyl-L-methionine + Magnesium protoporphyrin <=> S-Adenosyl-L-homocysteine + Magnesium protoporphyrin monomethyl ester (R04237, EC 2.1.1.11). Catalysed by magnesium-protoporphyrin O-methyltransferase: bchM (ACQY1Y_13660).
- Magnesium protoporphyrin monomethyl ester => 13(1)-Hydroxy-magnesium-protoporphyrin IX 13-monomethyl ester. Magnesium protoporphyrin monomethyl ester + NADPH + H+ + Oxygen <=> 13(1)-Hydroxy-magnesium-protoporphyrin IX 13-monomethyl ester + NADP+ + H2O (R06265, EC 1.14.13.81). Catalysed by magnesium-protoporphyrin IX monomethyl ester (oxidative) cyclase: acsF (ACQY1Y_02005), acsF (ACQY1Y_16020).
- 13(1)-Hydroxy-magnesium-protoporphyrin IX 13-monomethyl ester => 13(1)-Oxo-magnesium-protoporphyrin IX 13-monomethyl ester. 13(1)-Hydroxy-magnesium-protoporphyrin IX 13-monomethyl ester + NADPH + H+ + Oxygen <=> 13(1)-Oxo-magnesium-protoporphyrin IX 13-monomethyl ester + NADP+ + 2 H2O (R06266, EC 1.14.13.81). Catalysed by magnesium-protoporphyrin IX monomethyl ester (oxidative) cyclase: acsF.
- 13(1)-Oxo-magnesium-protoporphyrin IX 13-monomethyl ester => Divinylprotochlorophyllide. 13(1)-Oxo-magnesium-protoporphyrin IX 13-monomethyl ester + NADPH + H+ + Oxygen <=> Divinylprotochlorophyllide + NADP+ + 2 H2O (R06267, EC 1.14.13.81). Catalysed by magnesium-protoporphyrin IX monomethyl ester (oxidative) cyclase: acsF.
- Chlorophyllide => Chlorophyll a. Chlorophyllide + Phytyl diphosphate <=> Chlorophyll a + Diphosphate (R06284, EC 2.5.1.62). Catalysed by chlorophyll/bacteriochlorophyll a synthase: chlG (ACQY1Y_04460).
- Bacteriochlorophyllide b => Geranylgeranyl bacteriochlorophyllide b. Bacteriochlorophyllide b + Geranylgeranyl diphosphate <=> Geranylgeranyl bacteriochlorophyllide b + Diphosphate (R11517, EC 2.5.1.133). Catalysed by chlorophyll/bacteriochlorophyll a synthase: chlG.
- Geranylgeranyl bacteriochlorophyllide b => Bacteriochlorophyll b. Geranylgeranyl bacteriochlorophyllide b + 3 NADPH + 3 H+ <=> Bacteriochlorophyll b + 3 NADP+ (R11518, EC 1.3.1.111). Catalysed by geranylgeranyl diphosphate/geranylgeranyl-bacteriochlorophyllide a reductase: chlP (ACQY1Y_18385).
- Bacteriochlorophyllide a => Geranylgeranyl bacteriochlorophyllide a. Geranylgeranyl diphosphate + Bacteriochlorophyllide a <=> Geranylgeranyl bacteriochlorophyllide a + Diphosphate (R11514, EC 2.5.1.133). Catalysed by chlorophyll/bacteriochlorophyll a synthase: chlG.
- Geranylgeranyl bacteriochlorophyllide a => Bacteriochlorophyll a. Bacteriochlorophyll a + 3 NADP+ <=> Geranylgeranyl bacteriochlorophyllide a + 3 NADPH + 3 H+ (R11226, EC 1.3.1.111). Catalysed by geranylgeranyl diphosphate/geranylgeranyl-bacteriochlorophyllide a reductase: chlP.
- Chlorophyllide b => Chlorophyll b. Chlorophyllide b + Phytyl diphosphate <=> Chlorophyll b + Diphosphate (R09067, EC 2.5.1.62). Catalysed by chlorophyll/bacteriochlorophyll a synthase: chlG.
- Protochlorophyllide => Chlorophyllide. Chlorophyllide + Oxidized ferredoxin + 2 ADP + 2 Orthophosphate <=> Protochlorophyllide + Reduced ferredoxin + 2 ATP + 2 H2O (R06282, EC 1.3.7.7). Catalysed by light-independent protochlorophyllide reductase subunit L: bchL (ACQY1Y_18310); light-independent protochlorophyllide reductase subunit B: bchB (ACQY1Y_07880).
- Cob(I)alamin => Cobamide coenzyme. ATP + Cob(I)alamin <=> Triphosphate + Cobamide coenzyme (R01492, EC 2.5.1.17). Catalysed by cob(I)alamin adenosyltransferase: cobO.
- Cobinamide => Adenosyl cobinamide. ATP + Cobinamide <=> Triphosphate + Adenosyl cobinamide (R07268, EC 2.5.1.17). Catalysed by cob(I)alamin adenosyltransferase: cobO.

[Modules complete in this genome]
- Heme biosynthesis, plants and bacteria, glutamate => heme (M00121)
